Pathway: beta-Lactam resistance - Terriglobus albidus
KEGG pathway talb01501
Organism: Terriglobus albidus (Prokaryotes > Bacteria > Acidobacteriota > Terriglobus)
Derived from the reference map by orthology, which does not show that the pathway is active here.
Class: Human Diseases > Drug resistance: antimicrobial

The beta-lactam antibiotics are the most widely used group of antibiotics, which exert their effect by interfering with the structural crosslinking of peptidoglycans in bacterial cell walls. Over the past decades, a rapid increase in the number of beta-lactam-resistant clinical isolates is observed. Bacterial resistance to beta-lactam antibiotics can be achieved by any of the following strategies: producing inactivating enzymes called beta-lactamases, altering the beta-lactam targets of penicillin-binding proteins (PBPs), reducing transport of beta-lactams into the periplasmic space via changes in porins, and using the mechanisms for exclusion of beta-lactams by way of efflux pumps. Resistance may result from intrinsic properties of organisms, through gene mutations, and through plasmid- and transposon-specified genes.

[Interactions and regulation (reference wiring, genes placed by orthology)]
* bla inhibits beta-Lactam antibiotics.
* beta-Lactam antibiotics inhibits FTW19_18865 [mrcA], mrdA/FTW19_19430 [mrdA] and the complex of FTW19_01440 [acrB] group (FTW19_01440 [acrB], FTW19_05025 [acrB], FTW19_07440 [acrB], FTW19_11505 [acrB], FTW19_12305 [acrB], FTW19_13030 [acrB], FTW19_21705 [acrB], FTW19_21725 [acrB], FTW19_21800 [acrB], FTW19_21945 [acrB], FTW19_23390 [acrB], FTW19_23755 [acrB]) + FTW19_01445 [acrA] group (FTW19_01445 [acrA], FTW19_05030 [acrA], FTW19_07435 [acrA], FTW19_11500 [acrA], FTW19_12310 [acrA], FTW19_13035 [acrA], FTW19_21700 [acrA], FTW19_21720 [acrA], FTW19_21805 [acrA], FTW19_21950 [acrA], FTW19_23395 [acrA], FTW19_23760 [acrA]) + FTW19_11495 [tolC] group (FTW19_11495 [tolC], FTW19_12300 [tolC], FTW19_12710 [tolC], FTW19_13195 [tolC], FTW19_13270 [tolC], FTW19_13845 [tolC], FTW19_14665 [tolC], FTW19_16895 [tolC], FTW19_21370 [tolC], FTW19_21730 [tolC], FTW19_21890 [tolC], FTW19_23385 [tolC], FTW19_24030 [tolC], FTW19_01450 [oprM], FTW19_05020 [oprM], FTW19_21695 [oprM], FTW19_21810 [oprM]).
* beta-Lactam antibiotics activates FTW19_00185 [blaR1] group (FTW19_00185 [blaR1], FTW19_01810 [blaR1], FTW19_07665 [blaR1], FTW19_17090 [blaR1]).
* FTW19_00185 [blaR1] group inhibits FTW19_00190 [blaI] group (FTW19_00190 [blaI], FTW19_01815 [blaI], FTW19_07660 [blaI], FTW19_17085 [blaI]).
* FTW19_00190 [blaI] group represses expression of bla.

[Genes]
* FTW19_00185: TIGR03435 family protein [K02172]
* FTW19_01810: M56 family metallopeptidase [K02172]
* FTW19_07665: M56 family metallopeptidase [K02172]
* FTW19_17090: hypothetical protein [K02172]
* FTW19_00190: BlaI/MecI/CopY family transcriptional regulator [K02171]
* FTW19_01815: BlaI/MecI/CopY family transcriptional regulator [K02171]
* FTW19_07660: BlaI/MecI/CopY family transcriptional regulator [K02171]
* FTW19_17085: BlaI/MecI/CopY family transcriptional regulator [K02171]
* bla (FTW19_14325): class A beta-lactamase [K17836; EC 3.5.2.6]
* FTW19_01445: efflux RND transporter periplasmic adaptor subunit [K03585]
* FTW19_05030: efflux RND transporter periplasmic adaptor subunit [K03585]
* FTW19_07435: efflux RND transporter periplasmic adaptor subunit [K03585]
* FTW19_11500: efflux RND transporter periplasmic adaptor subunit [K03585]
* FTW19_12310: efflux RND transporter periplasmic adaptor subunit [K03585]
* FTW19_13035: efflux RND transporter periplasmic adaptor subunit [K03585]
* FTW19_21700: efflux RND transporter periplasmic adaptor subunit [K03585]
* FTW19_21720: efflux RND transporter periplasmic adaptor subunit [K03585]
* FTW19_21805: efflux RND transporter periplasmic adaptor subunit [K03585]
* FTW19_21950: efflux RND transporter periplasmic adaptor subunit [K03585]
* FTW19_23395: efflux RND transporter periplasmic adaptor subunit [K03585]
* FTW19_23760: efflux RND transporter periplasmic adaptor subunit [K03585]
* FTW19_01440: efflux RND transporter permease subunit [K18138]
* FTW19_05025: multidrug efflux RND transporter permease subunit [K18138]
* FTW19_07440: efflux RND transporter permease subunit [K18138]
* FTW19_11505: efflux RND transporter permease subunit [K18138]
* FTW19_12305: efflux RND transporter permease subunit [K18138]
* FTW19_13030: multidrug efflux RND transporter permease subunit [K18138]
* FTW19_21705: efflux RND transporter permease subunit [K18138]
* FTW19_21725: efflux RND transporter permease subunit [K18138]
* FTW19_21800: efflux RND transporter permease subunit [K18138]
* FTW19_21945: efflux RND transporter permease subunit [K18138]
* FTW19_23390: efflux RND transporter permease subunit [K18138]
* FTW19_23755: efflux RND transporter permease subunit [K18138]
* FTW19_01450: efflux transporter outer membrane subunit [K18139]
* FTW19_05020: efflux transporter outer membrane subunit [K18139]
* FTW19_21695: efflux transporter outer membrane subunit [K18139]
* FTW19_21810: TolC family protein [K18139]
* FTW19_11495: TolC family protein [K12340]
* FTW19_12300: TolC family protein [K12340]
* FTW19_12710: TolC family protein [K12340]
* FTW19_13195: TolC family protein [K12340]
* FTW19_13270: TolC family protein [K12340]
* FTW19_13845: TolC family protein [K12340]
* FTW19_14665: TolC family protein [K12340]
* FTW19_16895: TolC family protein [K12340]
* FTW19_21370: TolC family protein [K12340]
* FTW19_21730: TolC family protein [K12340]
* FTW19_21890: TolC family protein [K12340]
* FTW19_23385: TolC family protein [K12340]
* FTW19_24030: TolC family protein [K12340]
* FTW19_18865: PBP1A family penicillin-binding protein [K05366; EC 2.4.99.28, 3.4.16.4]
* mrdA (FTW19_06520): penicillin-binding protein 2 [K05515; EC 3.4.16.4]
* mrdA (FTW19_07220): penicillin-binding protein 2 [K05515; EC 3.4.16.4]
* FTW19_19430: penicillin-binding protein [K05515; EC 3.4.16.4]
* bla (FTW19_04870): subclass B3 metallo-beta-lactamase [K17837; EC 3.5.2.6]

[Modules complete in this genome]
* beta-Lactam resistance, Bla system (M00627)
